# RNA processing > organelle machinery > pre-mRNA splicing > plastidial RNA splicing > group-II intron splicing > splicing factor (WSL4)

Organism: Capsicum annuum
Source: MapMan bin assignment (PLAZA 5.0)

Genes assigned to this bin (1):
- CAN.G941.26

Identifier: 16.11.4.1.1.11
Parent bin: RNA processing > organelle machinery > pre-mRNA splicing > plastidial RNA splicing > group-II intron splicing
